Organism: Setaria viridis
Source: MapMan bin assignment (PLAZA 5.0)

Genes assigned to this bin (1):
- LOC117857693 (DNA gyrase subunit B, chloroplastic/mitochondrial)

MapMan bin: Cell cycle organisation > organellar DNA replication > DNA gyrase complex > subunit B
Identifier: 13.5.3.2
Parent bin: Cell cycle organisation > organellar DNA replication > DNA gyrase complex
